L-arabinan degradation in Coccidioides immitis RS

Class: Glycan metabolism. Proteins placed by automatic annotation (unreviewed entries).

Other members. Genes: CIMG_02400 (J3KLA7)
